# Glycolysis / Gluconeogenesis - Hyperthermus butylicus
KEGG pathway hbu00010
Organism: Hyperthermus butylicus (Prokaryotes > Archaea > Thermoproteota > Hyperthermus)
The steps and any description are KEGG's general ones. This genome's genes are matched to them by orthology.
Class: Metabolism > Carbohydrate metabolism

Gluconeogenesis, oxaloacetate => fructose-6P (module M00003, complete in this genome):
(1) Oxaloacetate => Phosphoenolpyruvate. GTP + Oxaloacetate <=> GDP + Phosphoenolpyruvate + CO2 (R00431, EC 4.1.1.32). Catalysed by phosphoenolpyruvate carboxykinase (GTP): Hbut_1445. Alternatively: ITP + Oxaloacetate <=> IDP + Phosphoenolpyruvate + CO2 (R00726, EC 4.1.1.32). Catalysed by phosphoenolpyruvate carboxykinase (GTP): Hbut_1445.
(2) Phosphoenolpyruvate <=> 2-Phospho-D-glycerate. 2-Phospho-D-glycerate <=> Phosphoenolpyruvate + H2O (R00658, EC 4.2.1.11). Catalysed by enolase 1/2/3: Hbut_0911.
(3) 2-Phospho-D-glycerate <=> 3-Phospho-D-glycerate (R01518, EC 5.4.2.12). Catalysed by 2,3-bisphosphoglycerate-independent phosphoglycerate mutase: Hbut_1197.
(4) 3-Phospho-D-glycerate <=> 3-Phospho-D-glyceroyl phosphate. ATP + 3-Phospho-D-glycerate <=> ADP + 3-Phospho-D-glyceroyl phosphate (R01512, EC 2.7.2.3). Catalysed by phosphoglycerate kinase: Hbut_0940.
(5) 3-Phospho-D-glyceroyl phosphate <=> D-Glyceraldehyde 3-phosphate. D-Glyceraldehyde 3-phosphate + Orthophosphate + NAD+ <=> 3-Phospho-D-glyceroyl phosphate + NADH + H+ (R01061, EC 1.2.1.59). Catalysed by glyceraldehyde-3-phosphate dehydrogenase (NAD(P)+) (phosphorylating): Hbut_0939. Alternatively: D-Glyceraldehyde 3-phosphate + Orthophosphate + NADP+ <=> 3-Phospho-D-glyceroyl phosphate + NADPH + H+ (R01063, EC 1.2.1.59). Catalysed by glyceraldehyde-3-phosphate dehydrogenase (NAD(P)+) (phosphorylating): Hbut_0939.
(6) D-Glyceraldehyde 3-phosphate <=> Glycerone phosphate (R01015, EC 5.3.1.1). Catalysed by triosephosphate isomerase (TIM): Hbut_0946.
(7) Glycerone phosphate + D-Glyceraldehyde 3-phosphate <=> D-Fructose 1,6-bisphosphate. D-Fructose 1,6-bisphosphate <=> Glycerone phosphate + D-Glyceraldehyde 3-phosphate (R01068, EC 4.1.2.13). Catalysed by fructose 1,6-bisphosphate aldolase/phosphatase: Hbut_0487.
(8) D-Fructose 1,6-bisphosphate => D-Fructose 6-phosphate. D-Fructose 1,6-bisphosphate + H2O <=> D-Fructose 6-phosphate + Orthophosphate (R00762, EC 3.1.3.11). Catalysed by fructose 1,6-bisphosphate aldolase/phosphatase: Hbut_0487.

Glycolysis (Embden-Meyerhof pathway), glucose => pyruvate (module M00001, partly present):
(1) alpha-D-Glucose => alpha-D-Glucose 6-phosphate. Reaction R01786 or R02189 or R09085. No gene is listed for this step.
(2) alpha-D-Glucose 6-phosphate <=> D-Fructose 6-phosphate (R13199, EC 5.3.1.9). Catalysed by glucose/mannose-6-phosphate isomerase: Hbut_1447.
(3) D-Fructose 6-phosphate => D-Fructose 1,6-bisphosphate. Reaction R00756 or R05805. No gene is listed for this step.
(4) D-Fructose 1,6-bisphosphate <=> Glycerone phosphate + D-Glyceraldehyde 3-phosphate. Reaction R01068 (Hbut_0487), as in step 7 of module M00003.
(5) Glycerone phosphate <=> D-Glyceraldehyde 3-phosphate. Reaction R01015 (Hbut_0946), as in step 6 of module M00003.
(6) D-Glyceraldehyde 3-phosphate <=> 3-Phospho-D-glyceroyl phosphate. Reaction R01061 (Hbut_0939), as in step 5 of module M00003. Alternatively: Reaction R01063 (Hbut_0939), as in step 5 of module M00003.
(7) 3-Phospho-D-glyceroyl phosphate <=> 3-Phospho-D-glycerate. Reaction R01512 (Hbut_0940), as in step 4 of module M00003.
(8) 3-Phospho-D-glycerate <=> 2-Phospho-D-glycerate. Reaction R01518 (Hbut_1197), as in step 3 of module M00003.
(9) 2-Phospho-D-glycerate <=> Phosphoenolpyruvate. Reaction R00658 (Hbut_0911), as in step 2 of module M00003.
(10) Phosphoenolpyruvate => Pyruvate. ATP + Pyruvate <=> ADP + Phosphoenolpyruvate (R00200, EC 2.7.1.40). Catalysed by pyruvate kinase: Hbut_0985.

Further reactions:
  Pyruvate <=> Acetyl-CoA. 2 Reduced ferredoxin + Acetyl-CoA + CO2 + 2 H+ <=> 2 Oxidized ferredoxin + Pyruvate + CoA (R01196, EC 1.2.7.1, 1.2.7.11). Catalysed by pyruvate ferredoxin oxidoreductase alpha subunit: Hbut_0669, Hbut_0730; pyruvate ferredoxin oxidoreductase beta subunit: Hbut_0670, Hbut_0729; pyruvate ferredoxin oxidoreductase delta subunit: Hbut_0668, Hbut_0731; pyruvate ferredoxin oxidoreductase gamma subunit: Hbut_0667, Hbut_0732; 2-oxoglutarate/2-oxoacid ferredoxin oxidoreductase subunit beta: Hbut_0983.
  Enzyme N6-(dihydrolipoyl)lysine <=> Enzyme N6-(lipoyl)lysine. Enzyme N6-(dihydrolipoyl)lysine + NAD+ <=> Enzyme N6-(lipoyl)lysine + NADH + H+ (R07618, EC 1.8.1.4). Catalysed by dihydrolipoyl dehydrogenase: Hbut_1061.
  alpha-D-Glucose 6-phosphate <=> beta-D-Glucose 6-phosphate (R02739, EC 5.3.1.9). Catalysed by glucose/mannose-6-phosphate isomerase: Hbut_1447.
  alpha-D-Glucose 6-phosphate <=> beta-D-Fructose 6-phosphate (R02740, EC 5.3.1.9). Catalysed by glucose/mannose-6-phosphate isomerase: Hbut_1447.
  Acetyl-CoA => Acetate. ATP + Acetate + CoA <=> ADP + Acetyl-CoA + Orthophosphate (R00229, EC 6.2.1.13). Catalysed by acetate---CoA ligase (ADP-forming) subunit alpha: Hbut_0995, Hbut_1336; acetate---CoA ligase (ADP-forming) subunit beta: Hbut_0152, Hbut_1337.
  D-Glucose 1-phosphate <=> alpha-D-Glucose 6-phosphate (R00959, EC 5.4.2.2). Catalysed by phosphomannomutase / phosphoglucomutase: Hbut_1078.

Modules complete in this genome:
  Glycolysis, core module involving three-carbon compounds (M00002)
  Gluconeogenesis, oxaloacetate => fructose-6P (M00003)
  Pyruvate oxidation, pyruvate => acetyl-CoA (M00307)
